Organism: Rosa chinensis. Proteins placed by automatic annotation (unreviewed entries).

Sub-pathway: (R)-mevalonate from acetyl-CoA
Step 2 of 3: hydroxymethylglutaryl-CoA synthase (EC 2.3.3.10). Genes: RchiOBHm_Chr7g0199551 (A0A2P6P7F4)
  acetoacetyl-CoA + acetyl-CoA + H2O = (3S)-3-hydroxy-3-methylglutaryl-CoA + CoA + H(+) [RHEA:10188]
Step 3 of 3: hydroxymethylglutaryl-CoA reductase (NADPH) (EC 1.1.1.34). Genes: RchiOBHm_Chr7g0216871 (A0A2P6PBV2), RchiOBHm_Chr6g0281291 (A0A2P6PTG3), RchiOBHm_Chr6g0281321 (A0A2P6PTG7), RchiOBHm_Chr6g0281271 (A0A2P6PTH3), RchiOBHm_Chr6g0281521 (A0A2P6PTI5), RchiOBHm_Chr6g0281471 (A0A2P6PTK7), RchiOBHm_Chr6g0281491 (A0A2P6PTM7), RchiOBHm_Chr2g0096771 (A0A2P6RL49)
  (R)-mevalonate + 2 NADP(+) + CoA = (3S)-3-hydroxy-3-methylglutaryl-CoA + 2 NADPH + 2 H(+) [RHEA:15989]

Not placed at a step:
Other members. Genes: RchiOBHm_Chr6g0281421 (A0A2P6PTI0)

Pathway: (R)-mevalonate biosynthesis (metabolic intermediate biosynthesis) in Rosa chinensis.
